# Vesicle trafficking > post-Golgi trafficking > clathrin coated vesicle (CCV) machinery > TPLATE cargo co-adaptor complex > component EH

Organism: Medicago truncatula
Source: MapMan bin assignment (PLAZA 5.0)

Genes assigned to this bin (3):
- Medtr1g018480
- Medtr3g115640
- Medtr5g099170

Identifier: 22.3.1.7.7
Parent bin: Vesicle trafficking > post-Golgi trafficking > clathrin coated vesicle (CCV) machinery > TPLATE cargo co-adaptor complex
